Methylglyoxal degradation in Xenorhabdus khoisanae

Class: Secondary metabolite metabolism. Proteins placed by automatic annotation (unreviewed entries).

Sub-pathway: (R)-lactate from methylglyoxal
Step 1 of 2: lactoylglutathione lyase (EC 4.4.1.5). Genes: AB204_15810 (A0A0J5FPG4)
  (R)-S-lactoylglutathione = methylglyoxal + glutathione [RHEA:19069]
Step 2 of 2: hydroxyacylglutathione hydrolase (EC 3.1.2.6). Genes: gloB (AB204_00305, A0A0J5FXQ3)
  an S-(2-hydroxyacyl)glutathione + H2O = a 2-hydroxy carboxylate + glutathione + H(+) [RHEA:21864]
